Pentose phosphate pathway in Sphingomonas gellani

Class: Carbohydrate degradation. Proteins placed by automatic annotation (unreviewed entries).

Sub-pathway: D-ribose 5-phosphate from D-ribulose 5-phosphate (non-oxidative stage)
Step 1 of 1: ribose-5-phosphate isomerase (EC 5.3.1.6). Genes: rpiA (SAMN05192583_2380, A0A1H8F194)
  aldehydo-D-ribose 5-phosphate = D-ribulose 5-phosphate [RHEA:14657]

Sub-pathway: D-glyceraldehyde 3-phosphate and beta-D-fructose 6-phosphate from D-ribose 5-phosphate and D-xylulose 5-phosphate (non-oxidative stage)
Step 2 of 3: transaldolase (EC 2.2.1.2). Genes: tal (SAMN05192583_2378, A0A1H8F0S4)
  D-sedoheptulose 7-phosphate + D-glyceraldehyde 3-phosphate = D-erythrose 4-phosphate + beta-D-fructose 6-phosphate [RHEA:17053]

Sub-pathway: D-ribulose 5-phosphate from D-glucose 6-phosphate (oxidative stage)
Step 1 of 3: glucose-6-phosphate dehydrogenase (NADP(+)) (EC 1.1.1.49); glucose-6-phosphate dehydrogenase [NAD(P)(+)] (EC 1.1.1.363). Genes: zwf (SAMN05192583_0637, A0A1H7ZC77)
  D-glucose 6-phosphate + NADP(+) = 6-phospho-D-glucono-1,5-lactone + NADPH + H(+) [RHEA:15841]
Step 2 of 3: 6-phosphogluconolactonase (EC 3.1.1.31). Genes: pgl (SAMN05192583_0636, A0A1H7ZDQ9)
  6-phospho-D-glucono-1,5-lactone + H2O = 6-phospho-D-gluconate + H(+) [RHEA:12556]

Not placed at a step:
Other members. Genes: SAMN05192583_2377 (A0A1H8F2R0)
